Styrene degradation - Bacillus shivajii
KEGG pathway bshi00643
Organism: Bacillus shivajii (Prokaryotes > Bacteria > Bacilli > Bacillus)
The steps and any description are KEGG's general ones. This genome's genes are matched to them by orthology.
Only part of this genome's gene assignments is listed here.
Class: Metabolism > Xenobiotics biodegradation and metabolism

[Reactions]
- Acrylic acid => Propenoyl-CoA. Acetyl-CoA + Acrylic acid <=> Acetate + Propenoyl-CoA (R05509, EC 2.8.3.12). Catalysed by glutaconate CoA-transferase, subunit A: LGQ02_18500; glutaconate CoA-transferase, subunit B: LGQ02_18495.
- Acrylamide => Acrylic acid. Acrylic acid + Ammonia <=> Acrylamide + H2O (R05551, EC 3.5.1.4). Catalysed by amidase: LGQ02_03225.
- 3-Vinylcatechol => 2-Hydroxy-6-oxoocta-2,4,7-trienoate. 3-Vinylcatechol + Oxygen <=> 2-Hydroxy-6-oxoocta-2,4,7-trienoate (R05404, EC 1.13.11.2). Catalysed by catechol 2,3-dioxygenase: LGQ02_04680.
- 2-Phenylacetamide => Phenylacetic acid. 2-Phenylacetamide + H2O <=> Phenylacetic acid + Ammonia (R02540, EC 3.5.1.4). Catalysed by amidase: LGQ02_03225.
